Organism: Bos indicus x Bos taurus. Proteins placed by automatic annotation (unreviewed entries).

Sub-pathway: UDP-alpha-D-xylose from UDP-alpha-D-glucuronate
Step 1 of 1: UDP-glucuronate decarboxylase (EC 4.1.1.35). Genes: ENSBIXG00000002530.1 (A0A4W2CDM1), ENSBIXG00000016109.1 (A0A4W2CFD0)
  UDP-alpha-D-glucuronate + H(+) = UDP-alpha-D-xylose + CO2 [RHEA:23916]

Pathway: UDP-alpha-D-xylose biosynthesis (nucleotide-sugar biosynthesis) in Bos indicus x Bos taurus.
